A KEGG organism pathway
Organism: Blastococcus sp. PRF04-17 (Prokaryotes > Bacteria > Actinomycetota > Blastococcus)
Projected from a reference pathway through KEGG orthologs, so not all of it need apply to this organism.

Reactions
Decaprenol phosphate + UDP-N-acetyl-D-glucosamine => GlcNAc-pyrophosphoryldecaprenol. UDP-N-acetyl-D-glucosamine + Decaprenol phosphate <=> UMP + GlcNAc-pyrophosphoryldecaprenol (R12075, EC 2.7.8.35). Catalysed by UDP-GlcNAc:undecaprenyl-phosphate/decaprenyl-phosphate GlcNAc-1-phosphate transferase: MVA48_21015.
GlcNAc-pyrophosphoryldecaprenol + dTDP-L-rhamnose => Rhamnosyl-N-acetyl-glucosaminyl-decaprenyl diphosphate. dTDP-L-rhamnose + GlcNAc-pyrophosphoryldecaprenol <=> dTDP + Rhamnosyl-N-acetyl-glucosaminyl-decaprenyl diphosphate (R12077, EC 2.4.1.289). Catalysed by N-acetylglucosaminyl-diphospho-decaprenol L-rhamnosyltransferase: MVA48_20150.

This pathway is Arabinogalactan biosynthesis - Mycobacterium - Blastococcus sp. PRF04-17.
KEGG pathway blap00572
Class: Metabolism > Glycan biosynthesis and metabolism

Just like lipoarabinomannan (map00571), arabinogalactan (AG) is a major heteropolysaccharide found on the mycobacterium cell wall. AG consists of a linear galactan chain of galactofuranosyl (Galf) residues covalently connected to peptidoglycan (PG), with branches of three similar arabinan chains comprising arabinofuranosyl (Araf) residues. The non-reducing ends of arabinans are often covalently attached to the long fatty acids of mycolic acids. Thus, the covalently linked network of PG and mycolylated AG, termed the mycolyl-arabinogalactan-peptidoglycan (mAGP) complex, forms an exceptionally robust cell wall and provides a permeability barrier to antibiotics.
